Lipoprotein biosynthesis (N-acyl transfer) in Sulfuriroseicoccus oceanibius

Class: Protein modification. Proteins placed by automatic annotation (unreviewed entries).

Member: apolipoprotein N-acyltransferase (EC 2.3.1.269). Genes: lnt (G3M56_009825, A0A6B3LA66)
  N-terminal S-1,2-diacyl-sn-glyceryl-L-cysteinyl-[lipoprotein] + a glycerophospholipid = N-acyl-S-1,2-diacyl-sn-glyceryl-L-cysteinyl-[lipoprotein] + a 2-acyl-sn-glycero-3-phospholipid + H(+) [RHEA:48228]
